# Type I diabetes mellitus - Microtus oregoni (creeping vole)
KEGG pathway morg04940
Organism: Microtus oregoni (creeping vole) (Eukaryotes > Animals > Mammals > Rodents)
Derived from the reference map by orthology, which does not show that the pathway is active here.
Class: Human Diseases > Endocrine and metabolic disease

Type I diabetes mellitus is a disease that results from autoimmune destruction of the insulin-producing beta-cells. Certain beta-cell proteins act as autoantigens after being processed by antigen-presenting cell (APC), such as macrophages and dendritic cells, and presented in a complex with MHC-II molecules on the surface of the APC. Then immunogenic signals from APC activate CD4+ T cells, predominantly of the Th1 subset. Antigen-activated Th1 cells produce IL-2 and IFNgamma. They activate macrophages and cytotoxic CD8+ T cells, and these effector cells may kill islet beta-cells by one or both of two types of mechanisms: (1) direct interactions of antigen-specific cytotoxic T cells with a beta-cell autoantigen-MHC-I complex on the beta-cell, and (2) non-specific inflammatory mediators, such as free radicals/oxidants and cytokines (IL-1, TNFalpha, TNFbeta, IFNgamma). Type I diabetes is a polygenic disease. One of the principle determining genetic factors in diabetes incidence is the inheritance of mutant MHC-II alleles. Another plausible candidate gene is the insulin gene.

[Interactions and regulation (reference wiring, genes placed by orthology)]
- Cd80/Cd86 activates Cd28.
- Faslg activates Fas.

[Genes]
- Ins (121457317): insulin [K04526]
- Gad1 (121433227): glutamate decarboxylase 1 [K01580; EC 4.1.1.15]
- Gad2 (121440739): glutamate decarboxylase 2 [K01580; EC 4.1.1.15]
- Ptprn2 (121438447): receptor-type tyrosine-protein phosphatase N2 [K07817; EC 3.1.3.48]
- Ptprn (121447134): receptor-type tyrosine-protein phosphatase-like N isoform X1 [K07817; EC 3.1.3.48]
- Cpe (121462808): carboxypeptidase E [K01294; EC 3.4.17.10]
- 121455698: 60 kDa heat shock protein, mitochondrial-like [K04077; EC 5.6.1.7]
- Hspd1 (121458720): 60 kDa heat shock protein, mitochondrial [K04077; EC 5.6.1.7]
- 121456790: 60 kDa heat shock protein, mitochondrial-like [K04077; EC 5.6.1.7]
- 121440146: 60 kDa heat shock protein, mitochondrial-like [K04077; EC 5.6.1.7]
- Ica1 (121463355): islet cell autoantigen 1 isoform X1 [K19863]
- 121435294: rano class II histocompatibility antigen, A beta chain-like [K06752]
- 121435295: H-2 class II histocompatibility antigen, A beta chain-like [K06752]
- 121435296: H-2 class II histocompatibility antigen, E-S beta chain-like [K06752]
- 121435298: class II histocompatibility antigen, M beta 1 chain [K06752]
- 121435299: class II histocompatibility antigen, M alpha chain [K06752]
- 121435301: HLA class II histocompatibility antigen, DP beta 1 chain-like [K06752]
- 121435302: H-2 class II histocompatibility antigen, I-E alpha chain-like [K06752]
- 121435303: H-2 class II histocompatibility antigen, A-F alpha chain-like [K06752]
- 121435304: RLA class II histocompatibility antigen, DP alpha-1 chain isoform X1 [K06752]
- 121435309: HLA class II histocompatibility antigen, DO alpha chain [K06752]
- 121435311: H-2 class II histocompatibility antigen, E-S beta chain-like isoform X1 [K06752]
- 121435709: HLA class II histocompatibility antigen, DR beta 5 chain-like [K06752]
- 121435710: H-2 class II histocompatibility antigen, E-U alpha chain [K06752]
- 121435711: HLA class II histocompatibility antigen, DO beta chain [K06752]
- Cd80 (121461624): T-lymphocyte activation antigen CD80 [K05412]
- Cd86 (121462063): T-lymphocyte activation antigen CD86 [K05413]
- Cd28 (121452787): T-cell-specific surface glycoprotein CD28 [K06470]
- Il12a (121452968): interleukin-12 subunit alpha [K05406]
- Il12b (121464009): interleukin-12 subunit beta [K05425]
- Il2 (121452714): interleukin-2 [K05429]
- Ifng (121456003): interferon gamma [K04687]
- 121435269: H-2 class I histocompatibility antigen, Q10 alpha chain-like isoform X1 [K06751]
- 121435270: H-2 class I histocompatibility antigen, Q10 alpha chain-like isoform X1 [K06751]
- 121435271: H-2 class I histocompatibility antigen, Q10 alpha chain-like isoform X1 [K06751]
- 121435272: H-2 class I histocompatibility antigen, Q10 alpha chain-like isoform X1 [K06751]
- 121435273: H-2 class I histocompatibility antigen, Q10 alpha chain-like isoform X1 [K06751]
- 121435274: H-2 class I histocompatibility antigen, Q10 alpha chain-like isoform X1 [K06751]
- 121435275: H-2 class I histocompatibility antigen, Q10 alpha chain-like isoform X1 [K06751]
- 121435277: RT1 class I histocompatibility antigen, AA alpha chain-like isoform X1 [K06751]
- 121435283: H-2 class I histocompatibility antigen, Q10 alpha chain-like isoform X1 [K06751]
- 121435313: H-2 class I histocompatibility antigen, Q10 alpha chain-like [K06751]
- 121435364: class I histocompatibility antigen, Non-RT1.A alpha-1 chain-like isoform X1 [K06751]
- 121435376: class I histocompatibility antigen, Non-RT1.A alpha-1 chain-like isoform X1 [K06751]
- 121435377: H-2 class I histocompatibility antigen, Q10 alpha chain-like isoform X1 [K06751]
- 121435378: H-2 class I histocompatibility antigen, Q10 alpha chain-like [K06751]
- 121435379: H-2 class I histocompatibility antigen, D-37 alpha chain-like [K06751]
- 121435380: H-2 class I histocompatibility antigen, L-D alpha chain-like [K06751]
- 121435381: H-2 class I histocompatibility antigen, L-D alpha chain-like isoform X1 [K06751]
- 121435382: H-2 class I histocompatibility antigen, D-37 alpha chain-like isoform X1 [K06751]
- 121435464: class I histocompatibility antigen, B alpha chain-like [K06751]
- 121435500: patr class I histocompatibility antigen, A-126 alpha chain-like [K06751]
- 121435594: patr class I histocompatibility antigen, A-2 alpha chain-like [K06751]
- 121435668: class I histocompatibility antigen, Gogo-B*0103 alpha chain-like [K06751]
- 121435669: H-2 class I histocompatibility antigen, Q10 alpha chain-like [K06751]
- 121435693: saoe class I histocompatibility antigen, A alpha chain-like [K06751]
- 121435695: putative HLA class I histocompatibility antigen, alpha chain H [K06751]
- 121435698: patr class I histocompatibility antigen, A-126 alpha chain-like [K06751]
- Faslg (121455415): tumor necrosis factor ligand superfamily member 6 [K04389]
- Fas (121454281): tumor necrosis factor receptor superfamily member 6 [K04390]
- Prf1 (121450939): perforin-1 [K07818]
- 121435007: granzyme C-like [K01353; EC 3.4.21.79]
- 121435008: granzyme B-like [K01353; EC 3.4.21.79]
- 121435012: granzyme B(G,H)-like isoform X1 [K01353; EC 3.4.21.79]
- Lta (121435321): lymphotoxin-alpha [K05468]
- Tnf (121435312): tumor necrosis factor isoform X1 [K03156]
- Il1a (121460451): interleukin-1 alpha [K04383]
- Il1b (121460531): interleukin-1 beta [K04519]

[Compounds on the reference map, across all species]
Hydrogen peroxide; Nitric oxide; Superoxide

[Related pathways]
- Apoptosis; T cell receptor signaling pathway
